Carbohydrate-active enzymes of one genome, by CAZy family (locus or protein name [GenBank protein]).
Glycoside Hydrolases (GH) in 51 proteins; GlycosylTransferases (GT) in 21 proteins; Carbohydrate Esterases (CE) in 1 proteins; Carbohydrate-Binding Modules (CBM) in 2 proteins

GH1
  OZX71_05370 [WEV65209.1]
  OZX71_00600 [WEV65902.1]
GH2
  OZX71_00330 [WEV65857.1]
  OZX71_00560 [WEV65894.1]
  OZX71_05615 [WEV65252.1]
GH3
  OZX71_00345 [WEV65859.1]
  OZX71_02130 [WEV66170.1]
  OZX71_00355 [WEV65861.1]
  OZX71_01755 [WEV66106.1]
  OZX71_02475 [WEV66234.1]
  OZX71_05365 [WEV65208.1]
  OZX71_02480 [WEV66235.1]
  OZX71_00350 [WEV65860.1]
GH13
  OZX71_03975 (fragment) [WEV66502.1]
  OZX71_08245 [WEV65720.1]
  OZX71_08190 [WEV65710.1]
  OZX71_07730 [WEV65626.1]
GH20
  OZX71_05385 [WEV65212.1]
GH25+CBM13+CBM13+CBM13
  OZX71_01045 [WEV65978.1]
GH27
  OZX71_00830 [WEV65942.1]
GH29
  OZX71_02645 [WEV66261.1]
GH31
  OZX71_02470 (YicI) [WEV66233.1]
GH32
  OZX71_08115 [WEV65696.1]
  OZX71_03645 [WEV66444.1]
  OZX71_03005 [WEV66326.1]
GH35
  OZX71_06060 [WEV65333.1]
GH36
  OZX71_05620 [WEV65253.1]
  OZX71_00170 [WEV65829.1]
GH42
  OZX71_05890 [WEV65302.1]
  OZX71_05870 [WEV65298.1]
  OZX71_02110 [WEV66166.1]
  OZX71_01975 [WEV66143.1]
GH43
  OZX71_00790 [WEV65936.1]
  OZX71_04290 [WEV65017.1]
  OZX71_00825 [WEV66538.1]
  OZX71_00805 [WEV65938.1]
  OZX71_00785 [WEV65935.1]
  OZX71_00795 [WEV65937.1]
GH51
  OZX71_00845 [WEV65944.1]
  OZX71_00850 [WEV65945.1]
GH65
  OZX71_00755 [WEV65930.1]
GH78
  OZX71_01220 (fragment) [WEV66009.1]
  OZX71_02485 [WEV66236.1]
  OZX71_00610 [WEV65904.1]
  OZX71_02120 [WEV66168.1]
GH112
  OZX71_02650 (GnpA) [WEV66262.1]
GH120
  OZX71_06135 [WEV65346.1]
GH127
  OZX71_05640 [WEV65257.1]
GH146
  OZX71_05655 [WEV65260.1]
GH172
  OZX71_08220 [WEV65715.1]
  OZX71_00750 [WEV65929.1]
GT1
  OZX71_04310 [WEV65021.1]
GT2
  OZX71_07370 [WEV65560.1]
  OZX71_06880 [WEV65477.1]
  OZX71_03725 [WEV66581.1]
  OZX71_05335 [WEV65202.1]
  OZX71_00995 [WEV65971.1]
  OZX71_06305 [WEV65378.1]
  OZX71_06315 [WEV65380.1]
  OZX71_01050 [WEV65979.1]
GT4
  OZX71_04490 [WEV65053.1]
  OZX71_04765 (GlgA) [WEV65098.1]
  OZX71_07380 [WEV65562.1]
  OZX71_03350 [WEV66391.1]
GT20
  OZX71_00440 [WEV65877.1]
GT28
  OZX71_02600 [WEV66253.1]
GT51
  OZX71_01855 [WEV66122.1]
  OZX71_07245 [WEV65538.1]
GT111+GT8
  OZX71_01055 [WEV65980.1]
  OZX71_01095 [WEV65986.1]
CE9
  OZX71_02680 (NagA) [WEV66267.1]
CBM50
  OZX71_02540 [WEV66244.1]

Name of this entry: Bifidobacterium sp. ESL0764.